Pentose and glucuronate interconversions - Opitutaceae bacterium TAV5
KEGG pathway obt00040
Organism: Opitutaceae bacterium TAV5 (Prokaryotes > Bacteria > Verrucomicrobiota > unclassified Opitutaceae)
Derived from the reference map by orthology, which does not show that the pathway is active here.
Class: Metabolism > Carbohydrate metabolism

## Glucuronate pathway (uronate pathway) (module M00014, partly present)
1. UDP-glucose <=> UDP-glucuronate. UDP-glucose + H2O + 2 NAD+ <=> UDP-glucuronate + 2 NADH + 2 H+ (R00286, EC 1.1.1.22). Catalysed by UDPglucose 6-dehydrogenase: OPIT5_05105.
2. UDP-glucuronate <=> beta-D-Glucuronoside. Reaction R01383. No gene is listed for this step.
3. beta-D-Glucuronoside => D-Glucuronate. H2O + beta-D-Glucuronoside <=> D-Glucuronate + Alcohol (R01478, EC 3.2.1.31). Catalysed by beta-glucuronidase: OPIT5_15610, OPIT5_18885.
4. D-Glucuronate <=> L-Gulonate. L-Gulonate + NADP+ <=> D-Glucuronate + NADPH + H+ (R01481, EC 1.1.1.2). Catalysed by alcohol dehydrogenase (NADP+): OPIT5_17300.
5. L-Gulonate <=> 3-Dehydro-L-gulonate. Reaction R02640. No gene is listed for this step.
6. 3-Dehydro-L-gulonate <=> L-Xylulose. Reaction R01905. No gene is listed for this step.
7. L-Xylulose <=> Xylitol. Reaction R01904. No gene is listed for this step.
8. Xylitol <=> D-Xylulose. Xylitol + NAD+ <=> D-Xylulose + NADH + H+ (R01896, EC 1.1.1.14). Catalysed by L-iditol 2-dehydrogenase: OPIT5_04260, OPIT5_14750.
9. D-Xylulose <=> D-Xylulose 5-phosphate. ATP + D-Xylulose <=> ADP + D-Xylulose 5-phosphate (R01639, EC 2.7.1.17). Catalysed by xylulokinase: OPIT5_23340, OPIT5_27515.

## Further reactions
- D-Glucuronate <=> D-Fructuronate (R01482, EC 5.3.1.12). Catalysed by glucuronate isomerase: OPIT5_15425.
- D-Mannonate <=> 2-Dehydro-3-deoxy-D-gluconate. D-Mannonate <=> 2-Dehydro-3-deoxy-D-gluconate + H2O (R05606, EC 4.2.1.8). Catalysed by mannonate dehydratase: OPIT5_11600, OPIT5_12015, OPIT5_30395.
- D-Galacturonate <=> D-Tagaturonate (R01983, EC 5.3.1.12). Catalysed by glucuronate isomerase: OPIT5_15425.
- L-Xylulose <=> L-Xylulose 1-phosphate. ATP + L-Xylulose <=> ADP + L-Xylulose 1-phosphate (R01902, EC 2.7.1.5). Catalysed by rhamnulokinase: OPIT5_08690.
- L-Xylulose <=> L-Lyxose (R01906, EC 5.3.1.-). Catalysed by L-rhamnose isomerase / sugar isomerase: OPIT5_30100.
- 2-Dehydro-3-deoxy-D-xylonate <=> Pyruvate. 2-Dehydro-3-deoxy-D-xylonate <=> Pyruvate + Glycolaldehyde (R01782, EC 4.1.2.28). Catalysed by 2-dehydro-3-deoxy-D-pentonate aldolase: OPIT5_25740.
- D-Xylose <=> D-Xylulose (R01432, EC 5.3.1.5). Catalysed by xylose isomerase: OPIT5_12865, OPIT5_26840.
- D-Xylulose <=> D-Lyxose (R01898, EC 5.3.1.15). Catalysed by D-lyxose ketol-isomerase: OPIT5_22700.
- Links 2-Dehydro-3-deoxy-L-galactonate and (4S)-4,6-Dihydroxy-2,5-dioxohexanoate. 2-Dehydro-3-deoxy-L-galactonate + NAD+ <=> (4S)-4,6-Dihydroxy-2,5-dioxohexanoate + NADH + H+ (R11035, EC 1.1.1.389). Catalysed by 2-dehydro-3-deoxy-L-galactonate 5-dehydrogenase: OPIT5_25850.
- 4-(4-Deoxy-alpha-D-gluc-4-enuronosyl)-D-galacturonate => 5-Dehydro-4-deoxy-D-glucuronate. 4-(4-Deoxy-alpha-D-gluc-4-enuronosyl)-D-galacturonate <=> 2 5-Dehydro-4-deoxy-D-glucuronate (R04382, EC 4.2.2.6). Catalysed by oligogalacturonide lyase: OPIT5_15625.
- Digalacturonate => 4-Deoxy-L-threo-hex-4-enopyranuronate. Digalacturonate <=> 4-Deoxy-L-threo-hex-4-enopyranuronate + D-Galacturonate (R13198, EC 4.2.2.6). Catalysed by oligogalacturonide lyase: OPIT5_15625.
- 2-Dehydro-3-deoxy-D-gluconate <=> (4S)-4,6-Dihydroxy-2,5-dioxohexanoate. 2-Dehydro-3-deoxy-D-gluconate + NAD+ <=> (4S)-4,6-Dihydroxy-2,5-dioxohexanoate + NADH + H+ (R01542, EC 1.1.1.127). Catalysed by 2-dehydro-3-deoxy-D-gluconate 5-dehydrogenase: OPIT5_25940.
- D-Ribulose 5-phosphate <=> D-Xylulose 5-phosphate (R01529, EC 5.1.3.1). Catalysed by ribulose-phosphate 3-epimerase: OPIT5_28180.
- D-Ribulose <=> D-Ribulose 5-phosphate. ATP + D-Ribulose <=> ADP + D-Ribulose 5-phosphate (R01526, EC 2.7.1.16, 2.7.1.47). Catalysed by L-ribulokinase: OPIT5_28305; D-ribulokinase: OPIT5_25990.
- D-Ribulose 1-phosphate <=> Glycerone phosphate + Glycolaldehyde (R12696, EC 4.1.2.17). Catalysed by L-fuculose-phosphate aldolase: OPIT5_04235, OPIT5_28945.
- L-Arabinose <=> L-Ribulose (R01761, EC 5.3.1.4). Catalysed by L-arabinose isomerase: OPIT5_19130, OPIT5_28310.
- L-Ribulose <=> L-Ribulose 5-phosphate. ATP + L-Ribulose <=> ADP + L-Ribulose 5-phosphate (R02439, EC 2.7.1.16). Catalysed by L-ribulokinase: OPIT5_28305.
- L-Ribulose 5-phosphate <=> D-Xylulose 5-phosphate (R05850, EC 5.1.3.4). Catalysed by L-ribulose-5-phosphate 4-epimerase: araD (OPIT5_28315).
